A KEGG organism pathway
Organism: Variibacter gotjawalensis (Prokaryotes > Bacteria > Alphaproteobacteria > Variibacter)
Genes are placed on KEGG's reference pathway by orthology. The organism may not use every step.

## Interactions and regulation (reference wiring, genes placed by orthology)
  cya_1/prtC inhibits LL-37.
  mdtA_1/ttgG binds mdtC_2/acrB.
  The complex of mdtA_1/ttgG + mdtC_2/acrB binds bepC.
  lpxA activates KDO2-lipid A.

## Genes
  cya_1 (GJW-30_1_00083): bifunctional hemolysin/adenylate cyclase precursor [K01406; EC 3.4.24.40]
  prtC (GJW-30_1_00084): serralysin C precursor [K01406; EC 3.4.24.40]
  amiC_3 (GJW-30_1_03420): N-acetylmuramoyl-L-alanine amidase AmiC precursor [K01448; EC 3.5.1.28]
  ybiS_1 (GJW-30_1_00036): putative L,D-transpeptidase YbiS precursor [K19236]
  ynhG_1 (GJW-30_1_00647): putative L,D-transpeptidase YnhG precursor [K19236]
  ybiS_2 (GJW-30_1_01481): putative L,D-transpeptidase YbiS precursor [K19236]
  erfK_3 (GJW-30_1_03715): putative L,D-transpeptidase ErfK/SrfK precursor [K19236]
  ynhG_2 (GJW-30_1_04133): putative L,D-transpeptidase YnhG precursor [K19236]
  degP1_1 (GJW-30_1_01887): putative periplasmic serine endoprotease DegP-like precursor [K04771; EC 3.4.21.107]
  degP1_2 (GJW-30_1_03763): putative periplasmic serine endoprotease DegP-like precursor [K04771; EC 3.4.21.107]
  mdtA_1 (GJW-30_1_01330): multidrug resistance protein MdtA precursor [K03585]
  ttgG (GJW-30_1_01667): Toluene efflux pump periplasmic linker protein TtgG precursor [K03585]
  mdtC_2 (GJW-30_1_01329): multidrug resistance protein MdtC [K18138]
  acrB (GJW-30_1_01666): multidrug efflux pump subunit AcrB [K18138]
  bepC (GJW-30_1_02861): outer membrane efflux protein BepC precursor [K12340]
  lpxA (GJW-30_1_02818): acyl-[acyl-carrier-protein]--UDP-N-acetylglucosamine O-acyltransferase [K00677; EC 2.3.1.129]

Name of this pathway: Cationic antimicrobial peptide (CAMP) resistance - Variibacter gotjawalensis
KEGG pathway vgo01503
Class: Human Diseases > Drug resistance: antimicrobial
